Cationic antimicrobial peptide (CAMP) resistance - Hymenobacter cellulosilyticus
KEGG pathway hcu01503
Organism: Hymenobacter cellulosilyticus (Prokaryotes > Bacteria > Bacteroidota > Hymenobacter)
Derived from the reference map by orthology, which does not show that the pathway is active here.
Class: Human Diseases > Drug resistance: antimicrobial

Interactions and regulation (reference wiring, genes placed by orthology):
* Key: -> activation, -| inhibition, => induced expression, =| repressed expression, --- binding, -+- dissociation, ..> indirect effect, -/- lost interaction, ... state change.
* MUN79_10485 [acrA] group (MUN79_10485 [acrA], MUN79_12255 [acrA], MUN79_13930 [acrA], MUN79_14235 [acrA]) --- MUN79_14240 [acrB]
* the complex of MUN79_10485 [acrA] group + MUN79_14240 [acrB] --- MUN79_01950 [tolC] group (MUN79_01950 [tolC], MUN79_02845 [tolC], MUN79_06620 [tolC], MUN79_07370 [tolC], MUN79_10490 [tolC], MUN79_12245 [tolC], MUN79_20350 [tolC])
* lpxA -> KDO2-lipid A

Genes:
* MUN79_03695: N-acetylmuramoyl-L-alanine amidase [K01448; EC 3.5.1.28]
* MUN79_24720: N-acetylmuramoyl-L-alanine amidase [K01448; EC 3.5.1.28]
* MUN79_27975: peptidylprolyl isomerase [K03767; EC 5.2.1.8]
* MUN79_10485: efflux RND transporter periplasmic adaptor subunit [K03585]
* MUN79_12255: efflux RND transporter periplasmic adaptor subunit [K03585]
* MUN79_13930: efflux RND transporter periplasmic adaptor subunit [K03585]
* MUN79_14235: efflux RND transporter periplasmic adaptor subunit [K03585]
* MUN79_14240: efflux RND transporter permease subunit [K18138]
* MUN79_01950: TolC family protein [K12340]
* MUN79_02845: TolC family protein [K12340]
* MUN79_06620: TolC family protein [K12340]
* MUN79_07370: TolC family protein [K12340]
* MUN79_10490: TolC family protein [K12340]
* MUN79_12245: TolC family protein [K12340]
* MUN79_20350: TolC family protein [K12340]
* lpxA (MUN79_18340): acyl-ACP--UDP-N-acetylglucosamine O-acyltransferase [K00677; EC 2.3.1.129]
